Acetyl-CoA biosynthesis in Mucilaginibacter frigoritolerans

Class: Metabolic intermediate biosynthesis. Proteins placed by automatic annotation (unreviewed entries).

Sub-pathway: acetyl-CoA from acetate
Step 1 of 2: acetate kinase (EC 2.7.2.1). Genes: ackA (JN11_00570, A0A562UHG3)
  acetate + ATP = acetyl phosphate + ADP [RHEA:11352]
Step 2 of 2: phosphate acetyltransferase (EC 2.3.1.8). Genes: JN11_00569 (A0A562UG82)
  acetyl-CoA + phosphate = acetyl phosphate + CoA [RHEA:19521]
